DTTP biosynthesis in Micromonospora krabiensis

Class: Pyrimidine metabolism. Proteins placed by automatic annotation (unreviewed entries).

Member: thymidylate synthase (FAD) (EC 2.1.1.148). Genes: thyX (GA0070620_2778, A0A1C3N3V9)
  dUMP + (6R)-5,10-methylene-5,6,7,8-tetrahydrofolate + NADPH + H(+) = dTMP + (6S)-5,6,7,8-tetrahydrofolate + NADP(+) [RHEA:29043]
